A KEGG organism pathway
Organism: Francisella adeliensis (Prokaryotes > Bacteria > other Gammaproteobacteria > Francisella)
Projected from a reference pathway through KEGG orthologs, so not all of it need apply to this organism.

Reaction sequence 1 (genes listed for only part of it):
1. UDP-N-acetyl-alpha-D-glucosamine => UDP-3-O-(3-hydroxytetradecanoyl)-N-acetylglucosamine. (3R)-3-Hydroxytetradecanoyl-[acyl-carrier protein] + UDP-N-acetyl-alpha-D-glucosamine <=> Acyl-carrier protein + UDP-3-O-(3-hydroxytetradecanoyl)-N-acetylglucosamine (R04567, EC 2.3.1.129). Catalysed by UDP-N-acetylglucosamine acyltransferase: CDH04_08395.
2. UDP-3-O-(3-hydroxytetradecanoyl)-N-acetylglucosamine => UDP-3-O-(3-hydroxytetradecanoyl)-D-glucosamine. UDP-3-O-(3-hydroxytetradecanoyl)-N-acetylglucosamine + H2O <=> UDP-3-O-(3-hydroxytetradecanoyl)-D-glucosamine + Acetate (R04587, EC 3.5.1.108). Catalysed by UDP-3-O-[3-hydroxymyristoyl] N-acetylglucosamine deacetylase: CDH04_00940.
3. UDP-3-O-(3-hydroxytetradecanoyl)-D-glucosamine => UDP-2,3-bis(3-hydroxytetradecanoyl)glucosamine. UDP-3-O-(3-hydroxytetradecanoyl)-D-glucosamine + (3R)-3-Hydroxytetradecanoyl-[acyl-carrier protein] <=> UDP-2,3-bis(3-hydroxytetradecanoyl)glucosamine + Acyl-carrier protein (R04550, EC 2.3.1.191). Catalysed by UDP-3-O-[3-hydroxymyristoyl] glucosamine N-acyltransferase: CDH04_01350, CDH04_08405.
4. UDP-2,3-bis(3-hydroxytetradecanoyl)glucosamine => Lipid X. UDP-2,3-bis(3-hydroxytetradecanoyl)glucosamine + H2O <=> UMP + Lipid X (R04549, EC 3.6.1.54). Catalysed by UDP-2,3-diacylglucosamine hydrolase: CDH04_06380.
5. UDP-2,3-bis(3-hydroxytetradecanoyl)glucosamine + Lipid X => Lipid A disaccharide. UDP-2,3-bis(3-hydroxytetradecanoyl)glucosamine + Lipid X <=> UDP + Lipid A disaccharide (R04606, EC 2.4.1.182). Catalysed by lipid-A-disaccharide synthase: lpxB (CDH04_08390).
6. Lipid A disaccharide => 2,3,2'3'-Tetrakis(3-hydroxytetradecanoyl)-D-glucosaminyl-1,6-beta-D-glucosamine 1,4'-bisphosphate. ATP + Lipid A disaccharide <=> ADP + 2,3,2'3'-Tetrakis(3-hydroxytetradecanoyl)-D-glucosaminyl-1,6-beta-D-glucosamine 1,4'-bisphosphate (R04657, EC 2.7.1.130). Catalysed by tetraacyldisaccharide 4'-kinase: CDH04_08590.
7. 2,3,2'3'-Tetrakis(3-hydroxytetradecanoyl)-D-glucosaminyl-1,6-beta-D-glucosamine 1,4'-bisphosphate => 3-Deoxy-D-manno-octulosonyl-lipid IV(A). 2,3,2'3'-Tetrakis(3-hydroxytetradecanoyl)-D-glucosaminyl-1,6-beta-D-glucosamine 1,4'-bisphosphate + CMP-3-deoxy-D-manno-octulosonate <=> 3-Deoxy-D-manno-octulosonyl-lipid IV(A) + CMP (R04658, EC 2.4.99.12). Catalysed by 3-deoxy-D-manno-octulosonic-acid transferase: CDH04_08355.
8. 3-Deoxy-D-manno-octulosonyl-lipid IV(A) => KDO2-lipid IVA. 3-Deoxy-D-manno-octulosonyl-lipid IV(A) + CMP-3-deoxy-D-manno-octulosonate <=> KDO2-lipid IVA + CMP (R05074, EC 2.4.99.13). Catalysed by 3-deoxy-D-manno-octulosonic-acid transferase: CDH04_08355.
9. KDO2-lipid IVA => Lauroyl-KDO2-lipid IV(A). Dodecanoyl-[acyl-carrier protein] + KDO2-lipid IVA <=> Lauroyl-KDO2-lipid IV(A) + Acyl-carrier protein (R05146, EC 2.3.1.241). Catalysed by Kdo2-lipid IVA lauroyltransferase/acyltransferase: CDH04_00880, CDH04_01225.
10. Lauroyl-KDO2-lipid IV(A) => KDO2-lipid A. Reaction R05075. No gene is listed for this step.

Further reactions:
Octadecanoyl-[acyl-carrier protein] + H. pylori KDO2-lipid IVA <=> Stearoyl-KDO2-lipid IVA + Acyl-carrier protein (R12193, EC 2.3.1.-). Catalysed by Kdo2-lipid IVA lauroyltransferase/acyltransferase: CDH04_00880, CDH04_01225.
3-Deoxy-D-manno-octulosonyl-lipid IV(A) + CMP-3-deoxy-D-manno-octulosonate <=> Di[3-deoxy-D-manno-octulosonyl]-lipid IV(A) + CMP (R06285, EC 2.4.99.13). Catalysed by 3-deoxy-D-manno-octulosonic-acid transferase: CDH04_08355.

Name of this pathway: Lipopolysaccharide biosynthesis - Francisella adeliensis
KEGG pathway fad00540
Class: Metabolism > Glycan biosynthesis and metabolism

Lipopolysaccharide (LPS) is the major component of the outer membrane of Gram-negative bacteria consisting of three domains: a hydrophobic anchor called lipid A, a non-repeating core oligosaccharide (OS) and a repetitive glycan polymer called O-antigen or O-polysaccharide (O-PS). The enzymes for the biosynthesis of lipid A are well conserved among Gram-negative bacterial species. The core OS connecting lipid A with O-antigen is divided into inner and outer parts. Five core types, K-12 and R1-R4, are identified in Escherichia coli, with the common inner part composed of Kdo (ketodeoxyoctulosonic acid) and Hep (heptose) residues and the outer part made of various sugar residues. O-antigen is the most variable part used for serotyping of pathogenic Escherichia coli, where about 170 types are known. All three domains are involved in toxicity, pathogenicity, antimicrobial resistance and other activities.
